A KEGG organism pathway
Organism: Komagataeibacter medellinensis (Prokaryotes > Bacteria > Alphaproteobacteria > Komagataeibacter)
Genes are placed on KEGG's reference pathway by orthology. The organism may not use every step.

Genes
* GLX_10730: DNA-directed RNA polymerase beta subunit [K03043; EC 2.7.7.6]
* GLX_10720: DNA-directed RNA polymerase beta' subunit [K03046; EC 2.7.7.6]
* GLX_10430: DNA-directed RNA polymerase alpha subunit [K03040; EC 2.7.7.6]
* GLX_25710: DNA-directed RNA polymerase omega subunit [K03060; EC 2.7.7.6]

Name of this pathway: RNA polymerase - Komagataeibacter medellinensis
KEGG pathway gxy03020
Class: Genetic Information Processing > Transcription
